Organism: Zea mays
Source: MapMan bin assignment (PLAZA 5.0)

Genes assigned to this bin (1):
- LOC100279891 (inositol 1, 3, 4-trisphosphate 5/6-kinase family protein)

MapMan bin: Multi-process regulation > phosphatidylinositol and inositol phosphate system > biosynthesis > inositol phosphate kinase activities > inositol trisphosphate kinase (ITPK4)
Identifier: 27.5.1.5.4
Parent bin: Multi-process regulation > phosphatidylinositol and inositol phosphate system > biosynthesis > inositol phosphate kinase activities
